Organism: Prasinoderma coloniale
Source: MapMan bin assignment (PLAZA 5.0)

Subgroup 1 (1):
PRCOL_00003509

Subgroup 2 (1):
PRCOL_00005347

MapMan bin: Protein homeostasis > ubiquitin-proteasome system > ubiquitin-fold protein conjugation > RUB/NEDD8 conjugation (neddylation) > RUB ligase E3 activities
Identifier: 19.2.2.3.4
Parent bin: Protein homeostasis > ubiquitin-proteasome system > ubiquitin-fold protein conjugation > RUB/NEDD8 conjugation (neddylation)
Child terms with annotated genes: Protein homeostasis > ubiquitin-proteasome system > ubiquitin-fold protein conjugation > RUB/NEDD8 conjugation (neddylation) > RUB ligase E3 activities > RUB ligase E3 protein (RBX1) (1); Protein homeostasis > ubiquitin-proteasome system > ubiquitin-fold protein conjugation > RUB/NEDD8 conjugation (neddylation) > RUB ligase E3 activities > RUB ligase E3 protein (DCN1) (1)
